Organism: Citrus clementina
Source: MapMan bin assignment (PLAZA 5.0)

Genes assigned to this bin (1):
- LOC18031639 (KIN17-like protein)

MapMan bin: Nutrient uptake > metal homeostasis > copper > regulation > copper homeostasis co-regulator (KIN17)
Identifier: 25.4.3.1.2
Parent bin: Nutrient uptake > metal homeostasis > copper > regulation
